One subsystem of KBase model GCF_000192845.1, a genome-scale metabolic model of Sphingobacterium sp. 21: 3 reactions and 8 genes.
The model file names no subsystems; reactions are grouped by the subsystem or pathway that their identifiers have in BiGG, VMH, KEGG or MetaCyc, so a group may be only a fragment of its pathway.

1. Glutathione:hydrogen-peroxide oxidoreductase, EC 1.11.1.9
   H2O2 + 2 GSH -> 2 H2O + Oxidized glutathione  (cytosol)
   Genes: SPH21_RS00155 and SPH21_RS14920
   KEGG R00274

2. glutathione gamma-glutamylaminopeptidase, EC 2.3.2.2, 3.4.19.13
   H2O + GSH <-> L-Glutamate + Cys-Gly  (cytosol)
   Genes: SPH21_RS25185 and SPH21_RS19260
   KEGG R00494

3. L-cysteinylglycine dipeptidase, EC 3.4.11.1, 3.4.11.2, 3.4.11.23
   H2O + Cys-Gly <-> Glycine + L-Cysteine  (cytosol)
   Genes: (SPH21_RS08600 and SPH21_RS22755 and SPH21_RS21165) or SPH21_RS02600 or SPH21_RS02600
   KEGG R00899

Genes: SPH21_RS08600, SPH21_RS22755, SPH21_RS21165, SPH21_RS02600, SPH21_RS00155, SPH21_RS14920, SPH21_RS25185, SPH21_RS19260

Subsystem: Glutathione metabolism